Path2Models BMID000000140898: Aminobenzoate degradation
Organism: Anabaena variabilis (strain ATCC 29413 / PCC 7937)
9 reactions and 20 genes.
The model assigns no subsystems; reactions are grouped by the KEGG pathway of their KEGG reaction, so a group may be only a fragment of its pathway. Arrows are two-way because the pipeline did not curate directions.

reaction | equation | compartment | EC | gene rule | PMID
4-Nitrophenyl phosphate phosphohydrolase | H2O + 4-nitrophenyl phosphate <=> H(+) + 4-nitrophenolate + phosphate | intracellular | 3.1.3.1, 3.1.3.2, 3.1.3.41 | Ava_2252 or Ava_2698 or Ava_3741 or Ava_4130 or Ava_1170 | -
Parathion,reduced-flavoprotein:oxygen oxidoreductase | H2O + an oxidized flavoprotein + paraoxon + sulfur <=> a reduced flavoprotein + parathion + dioxygen | intracellular | 1.14.14.1 | Ava_1981 or Ava_2103 or Ava_3921 or Ava_4063 | -
Anthranilate,NADH:oxygen oxidoreductase (1,2-hydroxylating, deaminating, decarboxylating) | 3 H(+) + NADH(2-) + anthranilate + dioxygen <=> CO(2) + NH4(+) + catechol + NAD(+) | intracellular | 1.14.12.1 | Ava_2874 or Ava_3940 or Ava_4258 | -
Anthranilate,NADPH:oxygen oxidoreductase (1,2-hydroxylating, deaminating, decarboxylating) | 3 H(+) + anthranilate + dioxygen + NADPH <=> CO(2) + NH4(+) + catechol + NADP(+) | intracellular | 1.14.12.1 | Ava_2874 or Ava_3940 or Ava_4258 | -
Acylamide aminohydrolase | H2O + benzamide <=> NH4(+) + benzoate | intracellular | 3.5.1.13, 3.5.1.4, 3.5.5.1 | Ava_4525 | -
Benzoyl phosphate phosphohydrolase | H2O + Benzoyl phosphate <=> 2 H(+) + benzoate + phosphate | intracellular | 3.6.1.7 | Ava_4481 | -
vanillate:oxygen oxidoreductase (demethylating) | H2O + 3,4-dihydroxybenzoate + formaldehyde + NAD(+) <=> H(+) + NADH(2-) + dioxygen + vanillate | intracellular | 1.14.13.82 | MetaCyc_GCY3_538_MONOMER or MetaCyc_GCY3_1068_MONOMER or MetaCyc_GCY3_1317_MONOMER or MetaCyc_GCY3_1845_MONOMER or MetaCyc_GCY3_2528_MONOMER | -
vanillin:NAD oxidoreductase | H2O + vanillin + NAD(+) <=> 2 H(+) + NADH(2-) + vanillate | intracellular | 1.2.1.67 | MetaCyc_GCY3_1571_MONOMER | -
(S)-3-Hydroxybutanoyl-CoA hydro-lyase | H2O + crotonoyl-CoA(4-) <=> (S)-3-hydroxybutanoyl-CoA(4-) | intracellular | 4.2.1.-, 4.2.1.116, 4.2.1.17, 4.2.1.55 | - | -